# Phf21b
Organism: Mus musculus (translated from human by orthology)
Evidence: text mining, prediction, high-throughput screens or automatic expansion of pathway diagrams; not curated as such by hand
Identifier: Q8C966
Protein name: PHD finger protein 21B

Text-mined or predicted regulation:
Transcription factors without a cited paper, each regulates transcription of Phf21b: Atf2, Hsf1, Nanog, Pou5f1, Relb, Sp4 [ReMap, DoRothEA confidence D]; Ctcf, E2f1, Egr1, Fos, Foxa1, Gata3, Prdm14, Sox2, Tp53, Znf263 [PAZAR, DoRothEA confidence D]; Tfap2c [JASPAR, PAZAR, DoRothEA confidence C]